FMN biosynthesis in Flagellimonas maritima

Class: Cofactor biosynthesis. Proteins placed by automatic annotation (unreviewed entries).

Sub-pathway: FMN from riboflavin (ATP route)
Step 1 of 1: riboflavin kinase (EC 2.7.1.26); FAD synthase (EC 2.7.7.2). Genes: ribF (HME9304_01913, A0A2Z4LU61)
  riboflavin + ATP = FMN + ADP + H(+) [RHEA:14357]
  FMN + ATP + H(+) = FAD + diphosphate [RHEA:17237]
